Organism: Methylomicrobium album BG8. Proteins placed by automatic annotation (unreviewed entries).

Sub-pathway: L-homoserine from L-aspartate
Step 1 of 3: aspartate kinase (EC 2.7.2.4). Genes: Metal_2155 (H8GR81)
  L-aspartate + ATP = 4-phospho-L-aspartate + ADP [RHEA:23776]
Step 2 of 3: aspartate-semialdehyde dehydrogenase (EC 1.2.1.11). Genes: asd (Metal_2639, H8GJJ0)
  L-aspartate 4-semialdehyde + phosphate + NADP(+) = 4-phospho-L-aspartate + NADPH + H(+) [RHEA:24284]
Step 3 of 3: homoserine dehydrogenase (EC 1.1.1.3). Genes: Metal_0984 (H8GGK7)
  L-homoserine + NAD(+) = L-aspartate 4-semialdehyde + NADH + H(+) [RHEA:15757]

Sub-pathway: O-succinyl-L-homoserine from L-homoserine
Step 1 of 1: homoserine O-succinyltransferase (EC 2.3.1.46). Genes: metAS (Metal_0832, H8GR02)
  L-homoserine + succinyl-CoA = O-succinyl-L-homoserine + CoA [RHEA:22008]

Sub-pathway: L-homocysteine from O-succinyl-L-homoserine
Step 1 of 1. Genes: metZ (Metal_1119, H8GHV2)
  O-succinyl-L-homoserine + hydrogen sulfide = L-homocysteine + succinate [RHEA:27826]

Sub-pathway: L-methionine from L-homocysteine (MetE route)
Step 1 of 1: 5-methyltetrahydropteroyltriglutamate--homocysteine S-methyltransferase (EC 2.1.1.14). Genes: metE (Metal_3190, H8GPB8)
  5-methyltetrahydropteroyltri-L-glutamate + L-homocysteine = tetrahydropteroyltri-L-glutamate + L-methionine [RHEA:21196]

Sub-pathway: L-methionine from L-homocysteine (MetH route)
Step 1 of 1: methionine synthase (EC 2.1.1.13). Genes: Metal_1844 (H8GNL7)
  (6S)-5-methyl-5,6,7,8-tetrahydrofolate + L-homocysteine = (6S)-5,6,7,8-tetrahydrofolate + L-methionine [RHEA:11172]

Pathway: L-methionine biosynthesis via de novo pathway (amino-acid biosynthesis) in Methylomicrobium album BG8.
